A KEGG organism pathway
Organism: Mycolicibacterium pallens (Prokaryotes > Bacteria > Actinomycetota > Mycolicibacterium)
Genes are placed on KEGG's reference pathway by orthology. The organism may not use every step.

## Reaction sequence 1
Step 1: Pyruvate + Thiamin diphosphate => 2-(alpha-Hydroxyethyl)thiamine diphosphate. Pyruvate + Thiamin diphosphate <=> 2-(alpha-Hydroxyethyl)thiamine diphosphate + CO2 (R00014, EC 1.2.4.1). Catalysed by pyruvate dehydrogenase E1 component subunit alpha: pdhA (K0O64_11945); pyruvate dehydrogenase E1 component: aceE (K0O64_18605), K0O64_21065.
Step 2: 2-(alpha-Hydroxyethyl)thiamine diphosphate + Enzyme N6-(lipoyl)lysine <=> [Dihydrolipoyllysine-residue acetyltransferase] S-acetyldihydrolipoyllysine + Thiamin diphosphate (R03270, EC 1.2.4.1). Catalysed by pyruvate dehydrogenase E1 component subunit alpha: pdhA; pyruvate dehydrogenase E1 component: aceE, K0O64_21065.
Step 3: [Dihydrolipoyllysine-residue acetyltransferase] S-acetyldihydrolipoyllysine <=> Acetyl-CoA + Enzyme N6-(dihydrolipoyl)lysine. Acetyl-CoA + Enzyme N6-(dihydrolipoyl)lysine <=> CoA + [Dihydrolipoyllysine-residue acetyltransferase] S-acetyldihydrolipoyllysine (R02569, EC 2.3.1.12). Catalysed by pyruvate dehydrogenase E2 component (dihydrolipoyllysine-residue acetyltransferase): sucB (K0O64_18285).
- Alternative to steps 1-3: Pyruvate => Acetyl-CoA. Pyruvate + CoA + NAD+ <=> Acetyl-CoA + CO2 + NADH + H+ (R00209, EC 1.2.1.104). Catalysed by pyruvate dehydrogenase E1 component subunit alpha: pdhA; pyruvate dehydrogenase E1 component: aceE, K0O64_21065; dihydrolipoyl dehydrogenase: lpdA (K0O64_03470); pyruvate dehydrogenase E2 component (dihydrolipoyllysine-residue acetyltransferase): sucB. Alternatively: 2 Reduced ferredoxin + Acetyl-CoA + CO2 + 2 H+ <=> 2 Oxidized ferredoxin + Pyruvate + CoA (R01196, EC 1.2.7.1, 1.2.7.11). Catalysed by pyruvate ferredoxin oxidoreductase alpha subunit: K0O64_20135; pyruvate ferredoxin oxidoreductase beta subunit: K0O64_20140; pyruvate ferredoxin oxidoreductase gamma subunit: K0O64_20130; 2-oxoglutarate/2-oxoacid ferredoxin oxidoreductase subunit alpha: K0O64_19630; 2-oxoglutarate/2-oxoacid ferredoxin oxidoreductase subunit beta: K0O64_19625.
Step 4: Enzyme N6-(dihydrolipoyl)lysine <=> Enzyme N6-(lipoyl)lysine. Enzyme N6-(dihydrolipoyl)lysine + NAD+ <=> Enzyme N6-(lipoyl)lysine + NADH + H+ (R07618, EC 1.8.1.4). Catalysed by dihydrolipoyl dehydrogenase: lpdA.

## Reaction sequence 2
Step 1: Acetyl-CoA <=> Acetyl phosphate. Acetyl-CoA + Orthophosphate <=> CoA + Acetyl phosphate (R00230, EC 2.3.1.8). Catalysed by phosphate acetyltransferase: pta (K0O64_02950).
Step 2: Acetyl phosphate <=> Acetate. ATP + Acetate <=> ADP + Acetyl phosphate (R00315, EC 2.7.2.1). Catalysed by acetate kinase: K0O64_02955.

## Further reactions
- Phosphoenolpyruvate => Oxaloacetate. Orthophosphate + Oxaloacetate <=> H2O + Phosphoenolpyruvate + CO2 (R00345, EC 4.1.1.31). Catalysed by phosphoenolpyruvate carboxylase: ppc (K0O64_13225).
- Pyruvate <=> Phosphoenolpyruvate. ATP + Pyruvate + H2O <=> AMP + Phosphoenolpyruvate + Orthophosphate (R00199, EC 2.7.9.2). Catalysed by pyruvate, water dikinase: ppsA (K0O64_11830).
- Phosphoenolpyruvate => Pyruvate. ATP + Pyruvate <=> ADP + Phosphoenolpyruvate (R00200, EC 2.7.1.40). Catalysed by pyruvate kinase: pyk (K0O64_17620), K0O64_17940.
- Acetyl phosphate => Acetate. Acetyl phosphate + H2O <=> Acetate + Orthophosphate (R00317, EC 3.6.1.7). Catalysed by acylphosphatase: K0O64_10290.
- Acetate <=> Acetyl adenylate. ATP + Acetate <=> Diphosphate + Acetyl adenylate (R00316, EC 6.2.1.1). Catalysed by acetyl-CoA synthetase: acsA (K0O64_11950), acs (K0O64_26525).
- Acetyl adenylate <=> Acetyl-CoA. Acetyl adenylate + CoA <=> AMP + Acetyl-CoA (R00236, EC 6.2.1.1). Catalysed by acetyl-CoA synthetase: acsA, acs.
- Acetyl-CoA => Acetoacetyl-CoA. 2 Acetyl-CoA <=> CoA + Acetoacetyl-CoA (R00238, EC 2.3.1.16, 2.3.1.9). Catalysed by acetyl-CoA C-acetyltransferase: K0O64_01620, K0O64_05815, K0O64_07020, K0O64_15930, K0O64_21315, K0O64_21400, K0O64_21600, K0O64_21880, K0O64_23710, K0O64_24010, K0O64_24475, K0O64_24750, K0O64_24810, K0O64_25780.
- Acetyl-CoA => (S)-Malate. (S)-Malate + CoA <=> Acetyl-CoA + H2O + Glyoxylate (R00472, EC 2.3.3.9). Catalysed by malate synthase: K0O64_16160.
- (S)-Malate <=> Pyruvate. (S)-Malate + NAD+ <=> Pyruvate + CO2 + NADH + H+ (R00214, EC 1.1.1.38). Catalysed by malate dehydrogenase (oxaloacetate-decarboxylating): K0O64_22565.
- Pyruvate => Oxaloacetate. ATP + Pyruvate + HCO3- <=> ADP + Orthophosphate + Oxaloacetate (R00344, EC 6.4.1.1). Catalysed by pyruvate carboxylase: K0O64_10245.
- Pyruvate => Acetate. Pyruvate + Ubiquinone + H2O <=> Acetate + Ubiquinol + CO2 (R03145, EC 1.2.5.1). Catalysed by pyruvate dehydrogenase (quinone): poxB (K0O64_02175), K0O64_25545.
- Acetyl-CoA => Malonyl-CoA. ATP + Acetyl-CoA + HCO3- <=> ADP + Orthophosphate + Malonyl-CoA (R00742, EC 6.4.1.2). Catalysed by acetyl-CoA carboxylase biotin carboxyl carrier protein: K0O64_07675; acetyl-CoA/propionyl-CoA/long-chain acyl-CoA carboxylase, biotin carboxylase, biotin carboxyl carrier protein: K0O64_07315; acetyl-CoA/propionyl-CoA carboxylase carboxyl transferase subunit: K0O64_18635.
- Acetyl-CoA => alpha-Isopropylmalate. alpha-Isopropylmalate + CoA <=> Acetyl-CoA + 3-Methyl-2-oxobutanoic acid + H2O (R01213, EC 2.3.3.13). Catalysed by 2-isopropylmalate synthase: leuA (K0O64_26960).
- (R)-Lactate => Pyruvate. (R)-Lactate + Acceptor <=> Pyruvate + Reduced acceptor (R00297, EC 1.1.99.6). Catalysed by D-lactate dehydrogenase: K0O64_21205.
- Phosphoenolpyruvate => Pyruvate. Nucleoside triphosphate + Pyruvate <=> NDP + Phosphoenolpyruvate (R02320, EC 2.7.1.40). Catalysed by pyruvate kinase: pyk, K0O64_17940.
- Oxaloacetate <=> Phosphoenolpyruvate. GTP + Oxaloacetate <=> GDP + Phosphoenolpyruvate + CO2 (R00431, EC 4.1.1.32). Catalysed by phosphoenolpyruvate carboxykinase (GTP): K0O64_01355.
- Oxaloacetate <=> Phosphoenolpyruvate. ITP + Oxaloacetate <=> IDP + Phosphoenolpyruvate + CO2 (R00726, EC 4.1.1.32). Catalysed by phosphoenolpyruvate carboxykinase (GTP): K0O64_01355.
- (S)-Malate <=> Fumarate. (S)-Malate <=> Fumarate + H2O (R01082, EC 4.2.1.2). Catalysed by fumarate hydratase, class II: K0O64_05955.
- (S)-Malate <=> Oxaloacetate. (S)-Malate + FAD <=> Oxaloacetate + FADH2 (R01257, EC 1.1.5.4). Catalysed by malate dehydrogenase (quinone): mqo (K0O64_10905).
- (S)-Lactate => Acetate. (S)-Lactate + Oxygen <=> Acetate + CO2 + H2O (R00319, EC 1.13.12.4). Catalysed by lactate 2-monooxygenase: K0O64_22190.
- (S)-Lactate <=> Pyruvate. (S)-Lactate + NAD+ <=> Pyruvate + NADH + H+ (R00703, EC 1.1.1.27). Catalysed by L-lactate dehydrogenase: K0O64_01150.
- Ethanol <=> Acetaldehyde. Ethanol + NADP+ <=> Acetaldehyde + NADPH + H+ (R00746, EC 1.1.1.2). Catalysed by alcohol dehydrogenase (NADP+): K0O64_09460.
- Acetaldehyde <=> Acetyl-CoA. Acetaldehyde + CoA + NAD+ <=> Acetyl-CoA + NADH + H+ (R00228, EC 1.2.1.10). Catalysed by acetaldehyde dehydrogenase: K0O64_09020, K0O64_25855.
- Acetaldehyde <=> Acetate. Acetaldehyde + NAD+ + H2O <=> Acetate + NADH + H+ (R00710, EC 1.2.1.3). Catalysed by aldehyde dehydrogenase (NAD+): K0O64_00945, K0O64_01495, K0O64_14605, K0O64_16015, K0O64_16500, K0O64_18520, K0O64_21415, K0O64_21680, K0O64_23320, K0O64_24650, K0O64_25420.
- Acetaldehyde <=> Acetate. Acetaldehyde + NADP+ + H2O <=> Acetate + NADPH + H+ (R00711, EC 1.2.1.-). Catalysed by aldehyde dehydrogenase: K0O64_03450, K0O64_24490.
- Ethanol <=> Acetaldehyde. Ethanol + NAD+ <=> Acetaldehyde + NADH + H+ (R00754, EC 1.1.1.1). Catalysed by S-(hydroxymethyl)glutathione dehydrogenase / alcohol dehydrogenase: K0O64_25455; alcohol dehydrogenase, propanol-preferring: K0O64_16035, adhP (K0O64_24485).
- (R)-S-Lactoylglutathione => (R)-Lactate. (R)-S-Lactoylglutathione + H2O <=> Glutathione + (R)-Lactate (R01736, EC 3.1.2.6). Catalysed by hydroxyacylglutathione hydrolase: K0O64_12520.

## Compounds on the reference map, across all species
Pyruvate; Acetyl-CoA; Acetate; Oxaloacetate; Succinate; Formate; Thiamin diphosphate; Phosphoenolpyruvate; Malonyl-CoA; Acetaldehyde; Fumarate; (S)-Malate; (S)-Lactate; Acetyl phosphate; (R)-Lactate; Acetoacetyl-CoA; (S)-Lactaldehyde; Ethanol; Methylglyoxal; (R)-Lactaldehyde; (R)-2-Hydroxybutane-1,2,4-tricarboxylate; (R)-2-Ethylmalate; alpha-Isopropylmalate; Acetylenedicarboxylate; (R)-S-Lactoylglutathione; 2-Hydroxyethylenedicarboxylate; 2-(alpha-Hydroxyethyl)thiamine diphosphate; Acetyl adenylate; 2-Propylmalate; Enzyme N6-(lipoyl)lysine; Enzyme N6-(dihydrolipoyl)lysine; [Dihydrolipoyllysine-residue acetyltransferase] S-acetyldihydrolipoyllysine

This pathway is Pyruvate metabolism - Mycolicibacterium pallens.
KEGG pathway mpae00620
Class: Metabolism > Carbohydrate metabolism

## Modules complete in this genome
- Phosphate acetyltransferase-acetate kinase pathway, acetyl-CoA => acetate (M00579)
- Pyruvate oxidation, pyruvate => acetyl-CoA (M00307)

## Related pathways
- Glycolysis / Gluconeogenesis; Citrate cycle (TCA cycle); Fatty acid biosynthesis; Alanine, aspartate and glutamate metabolism; Glycine, serine and threonine metabolism; Valine, leucine and isoleucine biosynthesis; Lysine biosynthesis; Glyoxylate and dicarboxylate metabolism; Propanoate metabolism; Butanoate metabolism; Nicotinate and nicotinamide metabolism; Biosynthesis of enediyne antibiotics
